Organism: Danio rerio

Inferred computationally, by protein orthology, from the curated human pathway; names of forms and residue numbers follow that pathway's proteins.

Steps (the source gives no order; links and order are inferred where one step's product is used by another):

Step 1: P2RY12 binds P2RY12 antagonists
P2RY12 antagonists [extracellular region] + p2ry12 [plasma membrane] => P2RY12:P2RY12 antagonists [plasma membrane]
Where:
  P2RY12 antagonists = any of clopidogrel, R-138727, ticagrelor, ticlopidine, cangrelor
  clopidogrel = clopidogrel (active metabolite) [Guide to Pharmacology:1772]
  R-138727 = R-138727 [Guide to Pharmacology:1771]
  ticagrelor = ticagrelor [Guide to Pharmacology:1765]
  ticlopidine = ticlopidine [Guide to Pharmacology:7307]
  cangrelor = cangrelor [Guide to Pharmacology:1776]
  P2RY12:P2RY12 antagonists = complex of P2RY12 antagonists, p2ry12
References, PMID: 15199474, 16268477, 26194851, 24414167, 26758983, 19552634, 3304967, 12386137, 27694321, 8720746, 28089137, 23890048, 24393016, 11196645
Followed by: step 2

Step 2: P2RY12 binds ADP
ADP [extracellular region] + p2ry12 [plasma membrane] => P2RY12:ADP [plasma membrane]
Negative regulators: P2RY12:P2RY12 antagonists [plasma membrane]
Where:
  P2RY12:ADP = complex of ADP, p2ry12
References, PMID: 14573771, 12560222, 11196645

Step 3: P2Y10 receptor can bind to LPA
LPA [extracellular region] + p2ry10 [plasma membrane] => P2RY10:LPA [plasma membrane]
Where:
  LPA = 1-octadec-9-enoylglycero-3-phosphate
  P2RY10:LPA = complex of LPA, p2ry10
References, PMID: 18466763, 11004484

Step 4: P2Y5 receptor can bind to LPA
LPA [extracellular region] + lpar6a [plasma membrane] => P2RY5:LPA [plasma membrane]
Where:
  P2RY5:LPA = complex of LPA, lpar6a
References, PMID: 16774927, 18297070

Step 5: P2Y2 receptor binds ATP and UTP
P2RY2 [plasma membrane] + ATP,UTP [extracellular region] => P2RY2:ATP [plasma membrane]
Where:
  ATP,UTP = any of ATP, UTP
  P2RY2:ATP = complex of P2RY2, ATP,UTP
References, PMID: 9364473, 8159738, 12458155

Step 6: The UDP/CysLT (P2Y17) receptor can bind UTP
UDP [extracellular region] + GPR17 [plasma membrane] => GPR17:UDP [plasma membrane]
Where:
  GPR17:UDP = complex of UDP, GPR17
References, PMID: 16990797

Step 7: P2RY1 binds ADP
ADP [extracellular region] + P2RY1 [plasma membrane] => P2RY1:ADP [plasma membrane]
Where:
  P2RY1:ADP = complex of ADP, P2RY1
References, PMID: 9364473, 8666290

Step 8: P2Y14 receptor can bind to UDP-glucose
LOC793750 [plasma membrane] + UDP-Glc [extracellular region] => P2RY14:UDP-Glc [plasma membrane]
Where:
  UDP-Glc = UDP-alpha-D-glucose(2-)
  P2RY14:UDP-Glc = complex of LOC793750, UDP-Glc
References, PMID: 10753868, 19339661

Step 9: P2Y13 binds ADP
ADP [extracellular region] + E7FET7 [plasma membrane] => P2RY13:ADP [plasma membrane]
Where:
  P2RY13:ADP = complex of ADP, E7FET7
References, PMID: 11546776

Step 10: P2Y9 receptor can bind to LPA
LPA [extracellular region] + LPAR4 [plasma membrane] => P2RY9:LPA [plasma membrane]
Where:
  P2RY9:LPA = complex of LPA, LPAR4
References, PMID: 9223435, 17166850

Participating genes (9): A0A0N4STT7, A0A8M9QB08, E7FET7, E7FEY4, LOC793750, lpar6a, p2ry1, p2ry10, p2ry12

Pathway: P2Y receptors
Reactome R-DRE-417957

Part of: Nucleotide-like (purinergic) receptors

References, PMID: 16968944, 17979698